# Arginine biosynthesis - Pradoshia sp. D12
KEGG pathway prd00220
Organism: Pradoshia sp. D12 (Prokaryotes > Bacteria > Bacilli > Pradoshia)
Projected from a reference pathway through KEGG orthologs, so not all of it need apply to this organism.
Class: Metabolism > Amino acid metabolism

[Ornithine biosynthesis, glutamate => ornithine (module M00028, complete in this genome)]
Step 1: L-Glutamate => N-Acetyl-L-glutamate. Acetyl-CoA + L-Glutamate <=> CoA + N-Acetyl-L-glutamate (R00259, EC 2.3.1.1). Catalysed by glutamate N-acetyltransferase / amino-acid N-acetyltransferase: argJ (F7984_04810).
Step 2: N-Acetyl-L-glutamate => N-Acetyl-L-glutamate 5-phosphate. ATP + N-Acetyl-L-glutamate <=> ADP + N-Acetyl-L-glutamate 5-phosphate (R02649, EC 2.7.2.8). Catalysed by acetylglutamate kinase: argB (F7984_04815).
Step 3: N-Acetyl-L-glutamate 5-phosphate => N-Acetyl-L-glutamate 5-semialdehyde. N-Acetyl-L-glutamate 5-semialdehyde + Orthophosphate + NADP+ <=> N-Acetyl-L-glutamate 5-phosphate + NADPH + H+ (R03443, EC 1.2.1.38). Catalysed by N-acetyl-gamma-glutamyl-phosphate reductase: F7984_04805.
Step 4: N-Acetyl-L-glutamate 5-semialdehyde => N-Acetylornithine. N-Acetylornithine + 2-Oxoglutarate <=> N-Acetyl-L-glutamate 5-semialdehyde + L-Glutamate (R02283, EC 2.6.1.11). Catalysed by acetylornithine/N-succinyldiaminopimelate aminotransferase: F7984_04820.
Step 5: N-Acetylornithine <=> L-Ornithine. N-Acetylornithine + L-Glutamate <=> L-Ornithine + N-Acetyl-L-glutamate (R02282, EC 2.3.1.35). Catalysed by glutamate N-acetyltransferase / amino-acid N-acetyltransferase: argJ.

[Arginine biosynthesis, ornithine => arginine (module M00844, complete in this genome)]
Step 1: Carbamoyl phosphate + L-Ornithine => L-Citrulline. Carbamoyl phosphate + L-Ornithine <=> Orthophosphate + L-Citrulline (R01398, EC 2.1.3.3). Catalysed by ornithine carbamoyltransferase: argF (F7984_04825), argF (F7984_16575).
Step 2: L-Citrulline + L-Aspartate => N-(L-Arginino)succinate. ATP + L-Citrulline + L-Aspartate <=> AMP + Diphosphate + N-(L-Arginino)succinate (R01954, EC 6.3.4.5). Catalysed by argininosuccinate synthase: F7984_15260.
Step 3: N-(L-Arginino)succinate => L-Arginine + Fumarate. N-(L-Arginino)succinate <=> Fumarate + L-Arginine (R01086, EC 4.3.2.1). Catalysed by argininosuccinate lyase: argH (F7984_15255).

[Ornithine-ammonia cycle (module M00978, partly present)]
Step 1: Ammonia => L-Glutamine. ATP + L-Glutamate + Ammonia <=> ADP + Orthophosphate + L-Glutamine (R00253, EC 6.3.1.2). Catalysed by glutamine synthetase: glnA (F7984_08315).
Step 2: L-Glutamine => Carbamoyl phosphate. 2 ATP + L-Glutamine + HCO3- + H2O <=> 2 ADP + Orthophosphate + L-Glutamate + Carbamoyl phosphate (R00575, EC 6.3.5.5). Catalysed by carbamoyl-phosphate synthase large subunit: carB (F7984_06480); carbamoyl-phosphate synthase small subunit: carA (F7984_06475).
Step 3: Carbamoyl phosphate => L-Citrulline. Reaction R01398 (argF), as in step 1 of module M00844.
Step 4: L-Citrulline => N-(L-Arginino)succinate. Reaction R01954 (F7984_15260), as in step 2 of module M00844.
Step 5: N-(L-Arginino)succinate => L-Arginine. Reaction R01086 (argH), as in step 3 of module M00844.
Step 6: L-Arginine => CO2 + Ammonia. Reaction R13308. No gene is listed for this step.

[Further reactions]
  L-Glutamate <=> Ammonia. L-Glutamate + NAD+ + H2O <=> 2-Oxoglutarate + Ammonia + NADH + H+ (R00243, EC 1.4.1.2). Catalysed by glutamate dehydrogenase: F7984_11610.
  Ammonia <=> Carbamoyl phosphate. ATP + Ammonia + HCO3- <=> ADP + Carbamoyl phosphate + H2O (R00150, EC 2.7.2.2). Catalysed by carbamate kinase: arcC (F7984_16565).
  L-Glutamate <=> Ammonia. L-Glutamate + NADP+ + H2O <=> 2-Oxoglutarate + Ammonia + NADPH + H+ (R00248, EC 1.4.1.4). Catalysed by glutamate dehydrogenase (NADP+): F7984_18705.
  L-Arginine <=> L-Citrulline. L-Arginine + H2O <=> L-Citrulline + Ammonia (R00552, EC 3.5.3.6). Catalysed by arginine deiminase: arcA (F7984_03440), arcA (F7984_16580).
  L-Glutamine => Ammonia. L-Glutamine + H2O <=> L-Glutamate + Ammonia (R00256, EC 3.5.1.2, 6.3.5.5). Catalysed by carbamoyl-phosphate synthase large subunit: carB; carbamoyl-phosphate synthase small subunit: carA; phosphoribosylformylglycinamidine synthase subunit PurQ / glutaminase: purQ (F7984_01865).
  2-Oxoglutarate => L-Glutamate. L-Aspartate + 2-Oxoglutarate <=> Oxaloacetate + L-Glutamate (R00355, EC 2.6.1.1). Catalysed by aspartate aminotransferase: F7984_11340.

[Compounds on the reference map, across all species]
CO2; Ammonia; L-Glutamate; 2-Oxoglutarate; L-Aspartate; L-Arginine; L-Glutamine; L-Ornithine; Urea; Fumarate; Carbamoyl phosphate; L-Citrulline; N-Acetylornithine; N-Acetyl-L-glutamate; Urea-1-carboxylate; N-Acetyl-L-glutamate 5-semialdehyde; N-(L-Arginino)succinate; N-Acetyl-L-glutamate 5-phosphate; N-Acetyl-L-citrulline; LysW-L-glutamate; LysW-L-glutamyl 5-phosphate; LysW-L-glutamate 5-semialdehyde; LysW-L-ornithine

[Modules complete in this genome]
  Ornithine biosynthesis, glutamate => ornithine (M00028)
  Arginine biosynthesis, ornithine => arginine (M00844)

[Related pathways]
  Citrate cycle (TCA cycle); Pyrimidine metabolism; Alanine, aspartate and glutamate metabolism; Arginine and proline metabolism; D-Amino acid metabolism; Nitrogen metabolism
